SREBF and miR33 in cholesterol and lipid homeostasis
Organism: Pan troglodytes. WikiPathways WP2011.
This pathway was inferred from Homo sapiens pathway WP2011.gpml (WP2011_r137623) with a 100.0% conversion rate.
Classified as: transcription pathway; cholesterol metabolic pathway; homeostasis pathway

This pathway describes transcription factor-microRNA circuits governing cholesterol and lipid homeostasis. It is based on a seminar by Dr. Anders Näär.

Proteins on this pathway have targeted assays available via the CPTAC Assay Portal.

Steps of the pathway:
- SIRT1 leads to PPARA
- SIRT1 leads to PPARGC1A
- SIRT1 leads to NR1H3
- SIRT1 inhibits SREBF1
- SIRT1 leads to SIRT6
- SIRT6 inhibits SREBF1
- (ptr-mir-33a (MIR33A), ptr-mir-33b (MIR33B)) inhibits ABCA1
- (ptr-mir-33a (MIR33A), ptr-mir-33b (MIR33B)) inhibits SIRT6
- (ptr-mir-33a (MIR33A), ptr-mir-33b (MIR33B)) inhibits PRKAA1
- MTOR leads to (SREBF1, SREBF2)
- (SREBF1, SREBF2) leads to HMGCR (Transcription Factor)
- (SREBF1, SREBF2) leads to HMGCS1 (Transcription Factor)
- (SREBF1, SREBF2) leads to LDLR (Transcription Factor)
- (SREBF1, SREBF2) leads to SCD
- (SREBF1, SREBF2) leads to FASN
- (SREBF1, SREBF2) <-> MED15

Gene products (18): SREBF1, PPARGC1A, FASN, SIRT6, HMGCR, SIRT1, MTOR, SCD, NR1H3, PPARA, MIR33A, MED15, SREBF2, MIR33B, HMGCS1, LDLR, ABCA1, PRKAA1

References:
- Joseph T Rodgers et al. (2007) Receptor feasts on sugar and cholesterol Nature Medicine. PMID 17290267
- Gerin I et al. (2010) Expression of miR-33 from an SREBP2 intron inhibits cholesterol export and fatty acid oxidation. J Biol Chem. PMID 20732877
- Horie T et al. (2010) MicroRNA-33 encoded by an intron of sterol regulatory element-binding protein 2 (Srebp2) regulates HDL in vivo. Proc Natl Acad Sci U S A. PMID 20855588
- Kim D et al. (2007) SIRT1 deacetylase protects against neurodegeneration in models for Alzheimer's disease and amyotrophic lateral sclerosis. EMBO J. PMID 17581637
- Cunningham JT et al. (2007) mTOR controls mitochondrial oxidative function through a YY1-PGC-1alpha transcriptional complex. Nature. PMID 18046414
- Yang F et al. (2006) An ARC/Mediator subunit required for SREBP control of cholesterol and lipid homeostasis. Nature. PMID 16799563
- Gerhart-Hines Z et al. (2007) Metabolic control of muscle mitochondrial function and fatty acid oxidation through SIRT1/PGC-1alpha. EMBO J. PMID 17347648
- Rodgers JT et al. (2007) Fasting-dependent glucose and lipid metabolic response through hepatic sirtuin 1. Proc Natl Acad Sci U S A. PMID 17646659
- Walker AK et al. (2010) Conserved role of SIRT1 orthologs in fasting-dependent inhibition of the lipid/cholesterol regulator SREBP. Genes Dev. PMID 20595232